# Carbapenem biosynthesis - Pelotomaculum thermopropionicum
KEGG pathway pth00332
Organism: Pelotomaculum thermopropionicum (Prokaryotes > Bacteria > Clostridia > Pelotomaculum)
The steps and any description are KEGG's general ones. This genome's genes are matched to them by orthology.
Class: Metabolism > Biosynthesis of other secondary metabolites

Reactions:
* L-Glutamate => L-Glutamyl 5-phosphate. ATP + L-Glutamate <=> ADP + L-Glutamyl 5-phosphate (R00239, EC 2.7.2.11). Catalysed by glutamate 5-kinase: ProB (PTH_0834).
* L-Glutamyl 5-phosphate => L-Glutamate 5-semialdehyde. L-Glutamate 5-semialdehyde + Orthophosphate + NADP+ <=> L-Glutamyl 5-phosphate + NADPH + H+ (R03313, EC 1.2.1.41). Catalysed by glutamate-5-semialdehyde dehydrogenase: ProA (PTH_2594).
